Organism: Roseateles saccharophilus. Proteins placed by automatic annotation (unreviewed entries).

Sub-pathway: FAD from FMN
Step 1 of 1: FAD synthase (EC 2.7.7.2); riboflavin kinase (EC 2.7.1.26). Genes: EV671_100889 (A0A4R3V9V9)
  FMN + ATP + H(+) = FAD + diphosphate [RHEA:17237]
  riboflavin + ATP = FMN + ADP + H(+) [RHEA:14357]

Pathway: FAD biosynthesis (cofactor biosynthesis) in Roseateles saccharophilus.
